Pathway: Homologous recombination - Leuconostoc gelidum JB7
KEGG pathway lge03440
Organism: Leuconostoc gelidum JB7 (Prokaryotes > Bacteria > Bacilli > Leuconostoc)
Derived from the reference map by orthology, which does not show that the pathway is active here.
Class: Genetic Information Processing > Replication and repair

Homologous recombination (HR) is essential for the accurate repair of DNA double-strand breaks (DSBs), potentially lethal lesions. HR takes place in the late S-G2 phase of the cell cycle and involves the generation of a single-stranded region of DNA, followed by strand invasion, formation of a Holliday junction, DNA synthesis using the intact strand as a template, branch migration and resolution. It is investigated that RecA/Rad51 family proteins play a central role. The breast cancer susceptibility protein Brca2 and the RecQ helicase BLM (Bloom syndrome mutated) are tumor suppressors that maintain genome integrity, at least in part, through HR.

[Genes]
- C269_03480: single-stranded-DNA-specific exonuclease RecJ [K07462; EC 3.1.-.-]
- C269_01385: single-stranded DNA-binding protein [K03111]
- C269_00020: DNA replication and repair protein RecF [K03629]
- C269_05445: DNA repair protein RecO [K03584]
- recR (C269_01740): recombination protein RecR [K06187]
- recA (C269_03110): recombinase A [K03553]
- C269_03740: DNA polymerase I [K02335; EC 2.7.7.7]
- ruvA (C269_03290): Holliday junction DNA helicase RuvA [K03550]
- ruvB (C269_03275): Holliday junction DNA helicase RuvB [K03551; EC 5.6.2.4]
- C269_02860: ATP-dependent DNA helicase RecG [K03655; EC 5.6.2.4]
- C269_05840: exodeoxyribonuclease V subunit alpha [K03581; EC 3.1.11.5]
- C269_05480: DNA polymerase III subunit alpha [K02337; EC 2.7.7.7]
- C269_05875: DNA polymerase III subunit alpha [K03763; EC 2.7.7.7]
- C269_00010: DNA polymerase III subunit beta [K02338; EC 2.7.7.7]
- C269_01735: DNA polymerase III subunits gamma and tau [K02343; EC 2.7.7.7]
- C269_02530: DNA polymerase III subunit delta [K02340; EC 2.7.7.7]
- C269_01760: DNA polymerase III subunit delta' [K02341; EC 2.7.7.7]
- C269_06530: DNA-directed DNA polymerase III subunit epsilon [K02342; EC 2.7.7.7]
- C269_06420: primosomal protein N' [K04066; EC 5.6.2.4]
